Organism: Citrus clementina
Source: MapMan bin assignment (PLAZA 5.0)

Regulatory protein (1):
LOC18044678

Regulatory protein (1):
LOC18040643

MapMan bin: Cell cycle organisation > mitosis and meiosis > sister chromatid separation > meiosis II spindle orientation
Identifier: 13.3.4.6
Parent bin: Cell cycle organisation > mitosis and meiosis > sister chromatid separation
Child terms with annotated genes: Cell cycle organisation > mitosis and meiosis > sister chromatid separation > meiosis II spindle orientation > regulatory protein (JASON) (1); Cell cycle organisation > mitosis and meiosis > sister chromatid separation > meiosis II spindle orientation > regulatory protein (PS1) (1)
